3-phenylpropanoate degradation in Mycobacterium adipatum

Class: Aromatic compound metabolism. Proteins placed by automatic annotation (unreviewed entries).

Member: 3-carboxyethylcatechol 2,3-dioxygenase (EC 1.13.11.16). Genes: mhpB (A7U43_11115, A0A172UL59)
  3-(2,3-dihydroxyphenyl)propanoate + O2 = (2Z,4E)-2-hydroxy-6-oxonona-2,4-dienedioate + H(+) [RHEA:23840]
  (2E)-3-(2,3-dihydroxyphenyl)prop-2-enoate + O2 = (2Z,4E,7E)-2-hydroxy-6-oxonona-2,4,7-trienedioate + H(+) [RHEA:25054]
Member: 3-(3-hydroxy-phenyl)propanoic acid hydroxylase (EC 1.14.13.127). Genes: mhpA (A7U43_11110, A0A172ULZ6)
  3-(3-hydroxyphenyl)propanoate + NADH + O2 + H(+) = 3-(2,3-dihydroxyphenyl)propanoate + NAD(+) + H2O [RHEA:24785]
  (2E)-3-(3-hydroxyphenyl)prop-2-enoate + NADH + O2 + H(+) = (2E)-3-(2,3-dihydroxyphenyl)prop-2-enoate + NAD(+) + H2O [RHEA:27846]
